# Phosphonate and phosphinate metabolism - Australozyma saopauloensis
KEGG pathway asau00440
Organism: Australozyma saopauloensis (Eukaryotes > Fungi > Ascomycetes > Pichiomycetes)
Genes are placed on KEGG's reference pathway by orthology. The organism may not use every step.
Class: Metabolism > Metabolism of other amino acids

Natural products containing carbon-phosphorous bonds, so-called C-P compounds, are derivatives of phosphonate and phosphinate with substitution of alkyl group for hydrogen of phosphorus-hydrogen bonds. C-P compounds have been found in many organisms, but only protists and bacteria, mostly Actinobacteria, have biosynthetic capacity. A common reaction in the biosynthetic pathway is C-P bond forming reaction from phosphoenolpyruvate (PEP) to phosphonopyruvate (PnPy) catalyzed by PEP phosphomutase. 2-Aminoethylphosphonate (AEP) is the most abundant C-P compound in the natural world. AEP derivatives include phosphonoprotein, phosphonoglycan, and phosphonolipid. Other known C-P compounds are bioactive substances used in medicine (antibiotics) and agriculture (herbicide) such as fosfomycin, FR-33289, rhizocticin, and bialaphos.

Reactions:
2-Aminoethylphosphonate => CMP-2-aminoethylphosphonate. CTP + 2-Aminoethylphosphonate <=> Diphosphate + CMP-2-aminoethylphosphonate (R04247, EC 2.7.7.14). Catalysed by ethanolamine-phosphate cytidylyltransferase: MUQ1 (88171637).
CMP-2-aminoethylphosphonate => Diacylglyceryl-2-aminoethylphosphonate. CMP-2-aminoethylphosphonate + 1,2-Diacyl-sn-glycerol <=> CMP + Diacylglyceryl-2-aminoethylphosphonate (R04920, EC 2.7.8.1). Catalysed by ethanolaminephosphotransferase: PUMCH_003698 (88174761).
N-Trimethyl-2-aminoethylphosphonate => CMP-N-trimethyl-2-aminoethylphosphonate. CTP + N-Trimethyl-2-aminoethylphosphonate <=> Diphosphate + CMP-N-trimethyl-2-aminoethylphosphonate (R02590, EC 2.7.7.15). Catalysed by choline-phosphate cytidylyltransferase: PCT1 (88171921).
